# Protein biosynthesis > mRNA quality control > NMD Nonsense-Mediated Decay > effector protein (UPF1)

Organism: Chenopodium quinoa
Source: MapMan bin assignment (PLAZA 5.0)

Genes assigned to this bin (2):
- LOC110730252 (regulator of nonsense transcripts 1 homolog)
- LOC110732460 (regulator of nonsense transcripts 1 homolog)

Identifier: 17.3.2.3
Parent bin: Protein biosynthesis > mRNA quality control > NMD Nonsense-Mediated Decay
